A KEGG organism pathway
Organism: Phaethon lepturus (White-tailed tropicbird) (Eukaryotes > Animals > Birds > other Neoaves)
The steps and any description are KEGG's general ones. This genome's genes are matched to them by orthology.

[Interactions and regulation (reference wiring, genes placed by orthology)]
TGFBR1/104617793 [TGFBR2]/104621568 [TGFBR2] phosphorylates SMAD2/104619719 [SMAD3].
The complex of SH3KBP1 + SH3GL2 group (SH3GL2, SH3GL3, SH3GL1, SH3GLB1, SH3GLB2) + CBL/104623234 [CBLB] binds EGFR group (EGFR, PDGFRA, FGFR3, FGFR4, IGF1R, 104621943 [FGFR2]).
The complex of EPN3/EPN2 + EPS15/EPS15L1 binds EGFR group.
CBL group (CBL, NEDD4, NEDD4L, MDM2, TRAF6, RNF41, ITCH, SMURF2, SMURF1, WWP1, 104623234 [CBLB]) ubiquitinates EGFR group.
GRK7 group (GRK7, GRK4, GRK6, 104622495 [GRK4_5_6]) phosphorylates CXCR4 group (CXCR4, 104613768 [CCR5], 104613767 [CCR5], 104624479 [CXCR2]).
RHOA binds IL2RB/IL2RG/104623060 [IL2RA].
SRC phosphorylates CAV2/104628143 [CAV1].
RAB11FIP1/RAB11FIP2/RAB11FIP5 binds RAB11A/RAB11B/104621673 [RAB11A].
EHD3 binds RBSN.
RBSN binds RAB4A.
RAB4A binds RUFY1/RUFY2.
VPS45 binds RBSN.
CHMP5 binds VPS4B.
VPS4B binds VTA1.
CHMP7 binds 104617730 [CHMP4A_B].
104617730 [CHMP4A_B] binds 104622574 [PDCD6IP].
CHMP1A/CHMP1B binds the complex of VPS4B + VTA1 and CHMP2A/CHMP2B.
HGS binds STAM2/STAM.
MVB12A/MVB12B binds 104622574 [PDCD6IP].

[Genes]
ARF6 (104616368): ADP-ribosylation factor 6 [K07941]
PIP5K1B (104617548): phosphatidylinositol 4-phosphate 5-kinase type-1 beta [K00889; EC 2.7.1.68]
PIP5K1C (104617631): phosphatidylinositol 4-phosphate 5-kinase type-1 gamma [K00889; EC 2.7.1.68]
PIP5K1A (104622812): phosphatidylinositol 4-phosphate 5-kinase type-1 alpha [K00889; EC 2.7.1.68]
PLD1 (104620994): phospholipase D1 [K01115; EC 3.1.4.4]
DNM1 (104620408): dynamin-1 [K01528; EC 3.6.5.5]
DNM3 (104618519): dynamin-3 [K01528; EC 3.6.5.5]
CLTA (104620097): clathrin light chain A [K04644]
CLTB (104628443): LOW QUALITY PROTEIN: clathrin light chain B [K04645]
CLTC (104622388): clathrin heavy chain 1 isoform X1 [K04646]
104614180: clathrin heavy chain 1-like isoform X1 [K04646]
AP2A2 (104626392): AP-2 complex subunit alpha-2 [K11824]
104623291: LOW QUALITY PROTEIN: AP-1 complex subunit beta-1-like [K11825]
AP2M1 (104617649): AP-2 complex subunit mu isoform X1 [K11826]
AP2S1 (104616594): AP-2 complex subunit sigma [K11827]
TGFBR1 (104619050): TGF-beta receptor type-1 isoform X1 [K04674; EC 2.7.11.30]
104617793: TGF-beta receptor type-2 [K04388; EC 2.7.11.30]
104621568: TGF-beta receptor type-2-like [K04388; EC 2.7.11.30]
ZFYVE16 (104618531): zinc finger FYVE domain-containing protein 16 [K04679]
ZFYVE9 (104622952): zinc finger FYVE domain-containing protein 9 isoform X1 [K04679]
SMAD2 (104622665): mothers against decapentaplegic homolog 2 isoform X1 [K04500]
104619719: mothers against decapentaplegic homolog 3 isoform X1 [K23605]
TFRC (104628877): transferrin receptor protein 1 [K06503]
EGFR (104616401): epidermal growth factor receptor [K04361; EC 2.7.10.1]
PDGFRA (104623117): platelet-derived growth factor receptor alpha [K04363; EC 2.7.10.1]
104621943: LOW QUALITY PROTEIN: fibroblast growth factor receptor 2-like [K05093; EC 2.7.10.1]
FGFR3 (104617923): fibroblast growth factor receptor 3 [K05094; EC 2.7.10.1]
FGFR4 (104625846): fibroblast growth factor receptor 4 [K05095; EC 2.7.10.1]
IGF1R (104621030): insulin-like growth factor 1 receptor [K05087; EC 2.7.10.1]
CBL (104620198): E3 ubiquitin-protein ligase CBL [K04707; EC 2.3.2.27]
104623234: E3 ubiquitin-protein ligase CBL-B-like [K22517; EC 2.3.2.27]
SH3KBP1 (104625012): SH3 domain-containing kinase-binding protein 1 [K12470]
SH3GL2 (104620570): endophilin-A1 [K11247]
SH3GL3 (104620635): endophilin-A3 [K11247]
SH3GL1 (104617235): endophilin-A2 isoform X1 [K11247]
SH3GLB1 (104623679): endophilin-B1 [K11248]
SH3GLB2 (104622478): endophilin-B2 [K21269]
104621538: LOW QUALITY PROTEIN: amphiphysin-like [K12562]
BIN1 (104618945): myc box-dependent-interacting protein 1 [K12562]
EPN3 (104625214): epsin-3 [K12471]
EPN2 (104622814): LOW QUALITY PROTEIN: epsin-2 [K12471]
EPS15 (104624341): epidermal growth factor receptor substrate 15 [K12472]
EPS15L1 (104621807): epidermal growth factor receptor substrate 15-like 1 [K12472]
SPART (104625715): spartin isoform X1 [K19366]
NEDD4 (104614414): E3 ubiquitin-protein ligase NEDD4 isoform X1 [K10591; EC 2.3.2.26]
NEDD4L (104626758): E3 ubiquitin-protein ligase NEDD4-like [K13305; EC 2.3.2.26]
MDM2 (104625310): E3 ubiquitin-protein ligase Mdm2 isoform X1 [K06643; EC 2.3.2.27]
TRAF6 (104618120): TNF receptor-associated factor 6 isoform X1 [K03175; EC 2.3.2.27]
RNF41 (104624493): E3 ubiquitin-protein ligase NRDP1 [K11981; EC 2.3.2.27]
ITCH (104622564): E3 ubiquitin-protein ligase Itchy homolog isoform X1 [K05632; EC 2.3.2.26]
SMURF2 (104616679): E3 ubiquitin-protein ligase SMURF2 [K04678; EC 2.3.2.26]
SMURF1 (104618352): E3 ubiquitin-protein ligase SMURF1 [K04678; EC 2.3.2.26]
WWP1 (104618113): NEDD4-like E3 ubiquitin-protein ligase WWP1 [K05633; EC 2.3.2.26]
LDLRAP1 (104627950): low density lipoprotein receptor adapter protein 1 [K12474]
104618521: low density lipoprotein receptor adapter protein 1-like isoform X1 [K12474]
DAB2 (104621893): disabled homolog 2 [K12475]
104613768: C-C chemokine receptor type 5-like [K04180]
104613767: C-C chemokine receptor type 2-like [K04180]
104624479: C-X-C chemokine receptor type 2-like [K05050]
CXCR4 (104627741): C-X-C chemokine receptor type 4 [K04189]
GRK7 (104614245): G protein-coupled receptor kinase 7 [K00909; EC 2.7.11.14]
GRK4 (104614300): G protein-coupled receptor kinase 4 [K08291; EC 2.7.11.16]
104622495: LOW QUALITY PROTEIN: G protein-coupled receptor kinase 5-like [K08291; EC 2.7.11.16]
GRK6 (104628822): G protein-coupled receptor kinase 6 [K08291; EC 2.7.11.16]
WASL (104614955): neural Wiskott-Aldrich syndrome protein [K23612]
ACTR2 (104623126): actin-related protein 2 [K17260]
104623731: actin-related protein 3B [K18584]
ACTR3 (104617010): actin-related protein 3 [K18584]
104627965: actin-related protein 2/3 complex subunit 1A [K05757]
ARPC2 (104625245): actin-related protein 2/3 complex subunit 2 [K05758]
ARPC3 (104625255): actin-related protein 2/3 complex subunit 3 [K05756]
ARPC4 (104620025): actin-related protein 2/3 complex subunit 4 [K05755]
ARPC5L (104620295): actin-related protein 2/3 complex subunit 5-like protein [K05754]
ARPC5 (104615976): actin-related protein 2/3 complex subunit 5 [K05754]
HSPA8 (104628580): heat shock cognate 71 kDa protein isoform X1 [K03283]
104616515: putative tyrosine-protein phosphatase auxilin [K09526]
WASHC4 (104619045): WASH complex subunit 7 [K18465]
WASHC5 (104614072): WASH complex subunit strumpellin [K18464]
104622504: WASH complex subunit FAM21A-like [K18462]
104621594: LOW QUALITY PROTEIN: WAS protein family homolog 1-like [K18461]
WASHC3 (104615076): WASH complex subunit CCDC53 [K18463]
104620210: F-actin-capping protein subunit alpha-2-like [K10364]
CAPZA1 (104614685): F-actin-capping protein subunit alpha-1 [K10364]
CAPZA2 (104621414): F-actin-capping protein subunit alpha-2 [K10364]
CAPZB (104628742): F-actin-capping protein subunit beta [K10365]
104616523: vacuolar protein sorting-associated protein 29 [K18467]
104614805: vacuolar protein sorting-associated protein 29-like [K18467]
VPS26A (104623897): vacuolar protein sorting-associated protein 26A [K18466]
VPS26B (104622484): vacuolar protein sorting-associated protein 26B [K18466]
VPS35 (104628449): vacuolar protein sorting-associated protein 35 [K18468]
104616107: sorting nexin-12-like [K17918]
104615902: sorting nexin-3 [K17918]
USP8 (104626667): ubiquitin carboxyl-terminal hydrolase 8 isoform X1 [K11839; EC 3.4.19.12]
STAMBP (104626247): STAM-binding protein [K11866; EC 3.4.19.12]
RAB7A (104624550): ras-related protein Rab-7a isoform X1 [K07897; EC 3.6.5.2]
HGS (104623387): hepatocyte growth factor-regulated tyrosine kinase substrate [K12182]
STAM2 (104617633): signal transducing adapter molecule 2 [K04705]
STAM (104618800): signal transducing adapter molecule 1 [K04705]
TSG101 (104616656): tumor susceptibility gene 101 protein [K12183]
MVB12A (104613917): multivesicular body subunit 12A [K12186]
MVB12B (104623068): multivesicular body subunit 12B [K12186]
VPS37A (104619968): vacuolar protein sorting-associated protein 37A [K12185]
VPS37C (104621353): LOW QUALITY PROTEIN: vacuolar protein sorting-associated protein 37C [K12185]
VPS37B (104628601): vacuolar protein sorting-associated protein 37B [K12185]
SNF8 (104614723): vacuolar-sorting protein SNF8 [K12188]
VPS36 (104627865): vacuolar protein-sorting-associated protein 36 [K12190]
VPS25 (104627713): vacuolar protein-sorting-associated protein 25 [K12189]
CHMP6 (104614979): charged multivesicular body protein 6 [K12195]
104617730: charged multivesicular body protein 4b [K12194]
CHMP3 (104615649): charged multivesicular body protein 3 [K12193]
CHMP2A (104620809): charged multivesicular body protein 2a [K12191]
CHMP2B (104615134): charged multivesicular body protein 2b [K12192]
CHMP7 (104616637): charged multivesicular body protein 7 [K15053]
VPS4B (104622389): vacuolar protein sorting-associated protein 4B [K12196]
VTA1 (104626863): vacuolar protein sorting-associated protein VTA1 homolog [K12199]
CHMP1A (104627981): charged multivesicular body protein 1a [K12197]
CHMP1B (104614717): charged multivesicular body protein 1b [K12197]
CHMP5 (104615443): LOW QUALITY PROTEIN: charged multivesicular body protein 5 [K12198]
IST1 (104614987): IST1 homolog [K19476]
104622574: programmed cell death 6-interacting protein-like [K12200]
SPG21 (104621109): maspardin isoform X1 [K19367]
SNX1 (104617650): sorting nexin-1 [K17917]
SNX2 (104614617): sorting nexin-2 [K17917]
SNX6 (104613988): sorting nexin-6 [K17920]
SNX5 (104622136): sorting nexin-5 [K17920]
SRC (104622411): proto-oncogene tyrosine-protein kinase Src [K05704; EC 2.7.10.2]
HRAS (104623545): GTPase HRas [K02833]
104623060: interleukin-2 receptor subunit alpha-like [K05068]
IL2RB (104623814): interleukin-2 receptor subunit beta [K05069]
IL2RG (104628689): cytokine receptor common subunit gamma [K05070]
RHOA (104626654): transforming protein RhoA [K04513]
104613956: folate receptor gamma-like [K13649]
104621057: riboflavin-binding protein [K13649]
104628143: caveolin-1-like [K06278]
CAV2 (104613775): caveolin-2 [K12958]
EHD3 (104625221): EH domain-containing protein 3 [K12476]
EHD4 (104621172): EH domain-containing protein 4 [K12477]
EEA1 (104619117): early endosome antigen 1 [K12478]
RAB5A (104620435): ras-related protein Rab-5A isoform X1 [K07887]
RAB5C (104618628): ras-related protein Rab-5C isoform X1 [K07889]
RABEP1 (104618162): rab GTPase-binding effector protein 1 [K12480]
RBSN (104614004): rabenosyn-5 [K12481]
RAB4A (104624853): ras-related protein Rab-4A isoform X1 [K07879]
RUFY1 (104618704): RUN and FYVE domain-containing protein 1 [K12482]
RUFY2 (104615729): RUN and FYVE domain-containing protein 2 [K12482]
VPS45 (104618753): vacuolar protein sorting-associated protein 45 [K12479]
SNX4 (104617454): sorting nexin-4 [K17919]
104621207: LOW QUALITY PROTEIN: ras-related protein Rab-31-like [K07891]
RAB22A (104621314): ras-related protein Rab-22A [K07891]
RAB10 (104623326): ras-related protein Rab-10 [K07903]
104614982: ras-related protein Rab-8A isoform X1 [K07901]
RAB35 (104624246): ras-related protein Rab-35 [K07876]
104621673: ras-related protein Rab-11A-like [K07904]
RAB11A (104615605): ras-related protein Rab-11A [K07904]
RAB11B (104622119): ras-related protein Rab-11B isoform X1 [K07905]
RAB11FIP1 (104619341): rab11 family-interacting protein 1 [K12484]
RAB11FIP2 (104615270): rab11 family-interacting protein 2 [K12484]
RAB11FIP5 (104623394): rab11 family-interacting protein 5 [K12484]
ZFYVE27 (104618540): protrudin [K19368]
104619994: kinesin heavy chain isoform 5C-like [K10396; EC 5.6.1.3]
KIF5B (104625450): kinesin-1 heavy chain [K10396; EC 5.6.1.3]
RAB11FIP4 (104624969): rab11 family-interacting protein 4 [K12485]
PARD6G (104619425): partitioning defective 6 homolog gamma [K06093]
PARD6B (104623016): partitioning defective 6 homolog beta [K06093]
PRKCZ (104627615): protein kinase C zeta type [K18952; EC 2.7.11.13]
PRKCI (104614210): protein kinase C iota type [K06069; EC 2.7.11.13]
CDC42 (104618010): cell division control protein 42 homolog isoform X1 [K04393]
SMAP2 (104617362): stromal membrane-associated protein 2 isoform X1 [K12486]
SMAP1 (104615023): stromal membrane-associated protein 1 [K12486]
104621463: ARF GTPase-activating protein GIT2-like [K12487]
ASAP2 (104623857): arf-GAP with SH3 domain, ANK repeat and PH domain-containing protein 2 [K12488]
104621619: LOW QUALITY PROTEIN: arf-GAP with SH3 domain, ANK repeat and PH domain-containing protein 1-like [K12488]
ASAP1 (104627446): arf-GAP with SH3 domain, ANK repeat and PH domain-containing protein 1 [K12488]
ACAP2 (104626503): arf-GAP with coiled-coil, ANK repeat and PH domain-containing protein 2 [K12489]
ACAP3 (104621403): arf-GAP with coiled-coil, ANK repeat and PH domain-containing protein 3 [K12489]
ARAP2 (104624712): arf-GAP with Rho-GAP domain, ANK repeat and PH domain-containing protein 2 [K18440]
ARAP3 (104619604): arf-GAP with Rho-GAP domain, ANK repeat and PH domain-containing protein 3 [K12490]
ARFGAP1 (104623313): ADP-ribosylation factor GTPase-activating protein 1 isoform X1 [K12492]
ARFGAP3 (104623950): ADP-ribosylation factor GTPase-activating protein 3 [K12493]
ARFGAP2 (104626516): ADP-ribosylation factor GTPase-activating protein 2 [K12493]
IQSEC1 (104617092): IQ motif and SEC7 domain-containing protein 1 [K12495]
IQSEC3 (104628023): IQ motif and SEC7 domain-containing protein 3 [K12495]
CYTH4 (104626044): cytohesin-4 [K18441]
CYTH3 (104621997): cytohesin-3 isoform X1 [K18441]
104622759: cytohesin-1 [K18441]
ARFGEF2 (104620360): brefeldin A-inhibited guanine nucleotide-exchange protein 2 [K18442]
ARFGEF1 (104628577): brefeldin A-inhibited guanine nucleotide-exchange protein 1 [K18442]
GBF1 (104616676): golgi-specific brefeldin A-resistance guanine nucleotide exchange factor 1 [K18443]
ARF1 (104624476): ADP-ribosylation factor 1 [K07937]
ARF4 (104625995): ADP-ribosylation factor 4 [K07939]

The pathway described above: Endocytosis - Phaethon lepturus (White-tailed tropicbird)
KEGG pathway plet04144
Class: Cellular Processes > Transport and catabolism
